# Naphthalene degradation - Pseudomonas nitroreducens
KEGG pathway pnt00626
Organism: Pseudomonas nitroreducens (Prokaryotes > Bacteria > other Gammaproteobacteria > Pseudomonas)
Projected from a reference pathway through KEGG orthologs, so not all of it need apply to this organism.
Class: Metabolism > Xenobiotics biodegradation and metabolism

## Reactions
* 1-Hydroxymethylnaphthalene => 1-Naphthaldehyde. 1-Hydroxymethylnaphthalene + NAD+ <=> 1-Naphthaldehyde + NADH + H+ (R06917, EC 1.1.1.1). Catalysed by S-(hydroxymethyl)glutathione dehydrogenase / alcohol dehydrogenase: G5B91_09445, G5B91_15125, G5B91_21180; alcohol dehydrogenase, propanol-preferring: adhP (G5B91_31715).
* (2-Naphthyl)methanol => 2-Naphthaldehyde. (2-Naphthyl)methanol + NAD+ <=> 2-Naphthaldehyde + NADH + H+ (R06927, EC 1.1.1.1). Catalysed by S-(hydroxymethyl)glutathione dehydrogenase / alcohol dehydrogenase: G5B91_09445, G5B91_15125, G5B91_21180; alcohol dehydrogenase, propanol-preferring: adhP.
